Lysine biosynthesis - Microbacterium testaceum
KEGG pathway mts00300
Organism: Microbacterium testaceum (Prokaryotes > Bacteria > Actinomycetota > Microbacterium)
Derived from the reference map by orthology, which does not show that the pathway is active here.
Class: Metabolism > Amino acid metabolism

## Lysine biosynthesis, succinyl-DAP pathway, aspartate => lysine (module M00016, complete in this genome)
Step 1: L-Aspartate => 4-Phospho-L-aspartate. ATP + L-Aspartate <=> ADP + 4-Phospho-L-aspartate (R00480, EC 2.7.2.4). Catalysed by aspartate kinase: lysC (MTES_2644).
Step 2: 4-Phospho-L-aspartate => L-Aspartate 4-semialdehyde. L-Aspartate 4-semialdehyde + Orthophosphate + NADP+ <=> 4-Phospho-L-aspartate + NADPH + H+ (R02291, EC 1.2.1.11). Catalysed by aspartate-semialdehyde dehydrogenase: asd (MTES_2645).
Step 3: L-Aspartate 4-semialdehyde => (2S,4S)-4-Hydroxy-2,3,4,5-tetrahydrodipicolinate. L-Aspartate 4-semialdehyde + Pyruvate <=> (2S,4S)-4-Hydroxy-2,3,4,5-tetrahydrodipicolinate + H2O (R10147, EC 4.3.3.7). Catalysed by 4-hydroxy-tetrahydrodipicolinate synthase: MTES_0313.
Step 4: (2S,4S)-4-Hydroxy-2,3,4,5-tetrahydrodipicolinate => 2,3,4,5-Tetrahydrodipicolinate. 2,3,4,5-Tetrahydrodipicolinate + NAD+ + H2O <=> (2S,4S)-4-Hydroxy-2,3,4,5-tetrahydrodipicolinate + NADH + H+ (R04198, EC 1.17.1.8). Catalysed by 4-hydroxy-tetrahydrodipicolinate reductase: MTES_0323. Alternatively: 2,3,4,5-Tetrahydrodipicolinate + NADP+ + H2O <=> (2S,4S)-4-Hydroxy-2,3,4,5-tetrahydrodipicolinate + NADPH + H+ (R04199, EC 1.17.1.8). Catalysed by 4-hydroxy-tetrahydrodipicolinate reductase: MTES_0323.
Step 5: 2,3,4,5-Tetrahydrodipicolinate => N-Succinyl-2-L-amino-6-oxoheptanedioate. Succinyl-CoA + 2,3,4,5-Tetrahydrodipicolinate + H2O <=> CoA + N-Succinyl-2-L-amino-6-oxoheptanedioate (R04365, EC 2.3.1.117). Catalysed by 2,3,4,5-tetrahydropyridine-2,6-dicarboxylate N-succinyltransferase: dapD (MTES_3097).
Step 6: N-Succinyl-2-L-amino-6-oxoheptanedioate <=> N-Succinyl-LL-2,6-diaminoheptanedioate. N-Succinyl-LL-2,6-diaminoheptanedioate + 2-Oxoglutarate <=> N-Succinyl-2-L-amino-6-oxoheptanedioate + L-Glutamate (R04475, EC 2.6.1.17). Catalysed by acetylornithine/N-succinyldiaminopimelate aminotransferase: argD (MTES_0271); N-succinyldiaminopimelate aminotransferase: MTES_3144.
Step 7: N-Succinyl-LL-2,6-diaminoheptanedioate => LL-2,6-Diaminoheptanedioate. N-Succinyl-LL-2,6-diaminoheptanedioate + H2O <=> Succinate + LL-2,6-Diaminoheptanedioate (R02734, EC 3.5.1.18). Catalysed by succinyl-diaminopimelate desuccinylase: dapE (MTES_3098).
Step 8: LL-2,6-Diaminoheptanedioate <=> meso-2,6-Diaminoheptanedioate (R02735, EC 5.1.1.7). Catalysed by diaminopimelate epimerase: dapF (MTES_0299).
Step 9: meso-2,6-Diaminoheptanedioate => L-Lysine. meso-2,6-Diaminoheptanedioate <=> L-Lysine + CO2 (R00451, EC 4.1.1.20). Catalysed by diaminopimelate decarboxylase: lysA (MTES_0430).

## Further reactions
- 2-Oxoadipate <=> L-2-Aminoadipate. L-2-Aminoadipate + 2-Oxoglutarate <=> 2-Oxoadipate + L-Glutamate (R01939, EC 2.6.1.39). Catalysed by 2-aminoadipate transaminase: MTES_1307.
- meso-2,6-Diaminoheptanedioate => UDP-N-acetylmuramoyl-L-alanyl-gamma-D-glutamyl-meso-2,6-diaminopimelate. ATP + UDP-N-acetylmuramoyl-L-alanyl-D-glutamate + meso-2,6-Diaminoheptanedioate <=> ADP + Orthophosphate + UDP-N-acetylmuramoyl-L-alanyl-gamma-D-glutamyl-meso-2,6-diaminopimelate (R02788, EC 6.3.2.13). Catalysed by UDP-N-acetylmuramoyl-L-alanyl-D-glutamate--2,6-diaminopimelate ligase: MTES_0390.
- UDP-N-acetylmuramoyl-L-alanyl-gamma-D-glutamyl-meso-2,6-diaminopimelate => UDP-N-acetylmuramoyl-L-alanyl-D-glutamyl-6-carboxy-L-lysyl-D-alanyl-D-alanine. ATP + UDP-N-acetylmuramoyl-L-alanyl-gamma-D-glutamyl-meso-2,6-diaminopimelate + D-Alanyl-D-alanine <=> ADP + Orthophosphate + UDP-N-acetylmuramoyl-L-alanyl-D-glutamyl-6-carboxy-L-lysyl-D-alanyl-D-alanine (R04617, EC 6.3.2.10). Catalysed by UDP-N-acetylmuramoyl-tripeptide--D-alanyl-D-alanine ligase: murF (MTES_0107).
- L-Homoserine <=> L-Aspartate 4-semialdehyde. L-Homoserine + NAD+ <=> L-Aspartate 4-semialdehyde + NADH + H+ (R01773, EC 1.1.1.3). Catalysed by homoserine dehydrogenase: MTES_0429.
- L-Homoserine <=> L-Aspartate 4-semialdehyde. L-Homoserine + NADP+ <=> L-Aspartate 4-semialdehyde + NADPH + H+ (R01775, EC 1.1.1.3). Catalysed by homoserine dehydrogenase: MTES_0429.

## Modules complete in this genome
- Lysine biosynthesis, succinyl-DAP pathway, aspartate => lysine (M00016)
